Glutathione metabolism in unclassified Phascolarctobacterium (metagenomic species pangenome msp_1691)
Subsystem of Gut microbiome atlas model msp_1691, a genome-scale metabolic model of unclassified Phascolarctobacterium (metagenomic species pangenome msp_1691). It holds 4 reactions.
The model file names no subsystems; reactions are grouped by the subsystem or pathway that their identifiers have in BiGG, VMH, KEGG or MetaCyc, so a group may be only a fragment of its pathway.

- 2 H2O + ATP + 5-Oxoproline → ADP + Phosphate + L-Glutamate + H+ in the cytosol. 5-Oxoproline amidohydrolase (ATP-hydrolysing) (EC 3.5.2.9), no gene assigned.
- H2O + GSH ⇌ L-Glutamate + Cys-Gly in the cytosol. glutathione hydralase (periplasmic) (EC 2.3.2.2, 3.4.11.4), no gene assigned.
- H2O + Cys-Gly ⇌ Glycine + L-Cysteine in the cytosol. membrane alanyl aminopeptidase (EC 3.4.11.2, 3.4.11.1, 3.4.11.23, 3.4.13.3), no gene assigned.
- GSH + L-Amino acid ⇌ Cys-Gly + (5-L-Glutamyl)-L-amino acid in the cytosol. (5-Glutamyl)-peptide:amino-acid 5-glutamyltransferase (EC 2.3.2.2), no gene assigned.